TROP2 regulatory signaling
Organism: Equus caballus. WikiPathways WP5300.
This pathway was inferred from Homo sapiens pathway WP5300.gpml (WP5300_r140090) with a 94.0% conversion rate.
Classified as: cancer pathway; stomach cancer; signaling pathway

Schematic representation of TROP2 mediated signaling mechanism in different types of cancers

Steps of the pathway (the order is not curated; it follows the arrows of the diagram):
1. CLDN1 {T202, Y204} -> CCND1 (transcription/translation) (dashed line; PMID 20858281)
2. CCND1 inhibits NUMB RNA (dashed line; PMID 27634768)
3. CCND1 -> (PSEN1, ADAM17) (transcription/translation) (dashed line; PMID 27634768)
4. CCND1 leads to Upregulated in Panc02, Hela,C33A TRAMP C2 & HEP2 cells and down-regulated in MTE-4-14 cells (dashed line)
5. NUMB RNA leads to In v-SRC PEC cells (dashed line; PMID 27634768)
6. (PSEN1, ADAM17) leads to PSEN2:ADAM17 complex (dashed line; PMID 27634768)
7. (PSEN1, ADAM17) leads to In LNCaP cells (dashed line; PMID 27634768)
8. PSEN2:ADAM17 complex cleaves TACSTD2 (PMID 27634768)
9. TACSTD2 binds MDK (PMID 30429055)
10. TACSTD2 binds IGF1 (this step inhibits (CLDN1 {Y187, T185}, CLDN1 {T202, Y204}); this step inhibits TACSTD2 {T308, S473}; PMID 30429055, 22419550)
11. TACSTD2 binds IGF2R (PMID 34335947)
12. MDK binds ACVRL1 {Y1604}
13. IGF1 binds IGF1R {Y1151, Y1136, Y1135, Y1150}
14. IGF1R {Y1151, Y1136, Y1135, Y1150} -> TACSTD2 {T308, S473} (transcription/translation) (dashed line; PMID 34335947)
15. TACSTD2 {T308, S473} leads to Proliferation and migration of HN6, SCC4,MG63, KM12SM MNNG/HOS, U2OS,MTE4-14 and PC-9/GR cells (dashed line; PMID 31638186, 29845216, 34335947)
16. ADAM10 cleaves TACSTD2 (PMID 33839455)
17. CLDN1 binds TACSTD2 (PMID 20651236)
18. CLDN7 binds TACSTD2 (PMID 31177095, 20651236)
19. CDH1 binds TACSTD2 (PMID 34320447)
20. FA leads to CE (dashed line)
21. TLN1 leads to TLN1 (dashed line; PMID 23536555)
22. ITGB1 binds RACK1 (PMID 22378065)
23. RACK1 leads to PTK2 {Y397} (dashed line; PMID 22378065)
24. PTK2 {Y397} leads to SRC {Y416} (dashed line; PMID 22378065)
25. SRC {Y416} leads to In PC3-2 cells (dashed line; PMID 22378065)
26. SRC {Y416} -> CCND1 (transcription/translation) (dashed line; PMID 27634768, 25779928)
27. TACSTD2 {S322} leads to TACSTD2 {T308, S473} (dashed line; PMID 23783522, 27022065)
28. TACSTD2 {S322} inhibits CLDN1 {Y705, S727} + In HeLa cells (dashed line; PMID 30429055, 22562244)
29. TACSTD2 {S322} inhibits STAT1 {Y701} (dashed line; PMID 22562244)
30. TACSTD2 {S322} -> IGF2 (transcription/translation) (dashed line; PMID 34335947)
31. TACSTD2 {S322} inhibits EGFR {Y1173} (dashed line; PMID 28345466)
32. TACSTD2 {S322} binds ITGB1:ITGA5:TLN1 complex (PMID 23536555, 26015409)
33. TACSTD2 {S322} inhibits ACVRL1 {Y1604} (dashed line; PMID 30429055)
34. TACSTD2 {S322} inhibits IGF1R {Y1151, Y1136, Y1135, Y1150} (dashed line; PMID 30429055)
35. TACSTD2 {S322} leads to Ca²⁺ (dashed line; PMID 32768481)
36. TACSTD2 {S322} binds CTNNB1 (PMID 30632714, 23070813)
37. TACSTD2 {S322} inhibits CTNNB1 + In H1299 and H23 cells (dashed line; PMID 22419550)
38. TACSTD2 {S322} leads to PIK3R1 {P} (dashed line; PMID 29845216)
39. TACSTD2 {S322} -> PIK3R1 {P} (transcription/translation) (dashed line; PMID 31638186)
40. TACSTD2 {S322} leads to JAK2 {Y1008, Y1007} (dashed line; PMID 30431125)
41. TACSTD2 {S322} inhibits RAC1 {GTP} (dashed line; PMID 23536555)
42. TACSTD2 {S322} -> TACSTD2 (transcription/translation) (dashed line; PMID 28423362)
43. TACSTD2 {S322} inhibits TACSTD2 (dashed line; PMID 28423362)
44. TACSTD2 {S322} leads to PTK2 {Y397} (dashed line; PMID 22378065)
45. TACSTD2 {S322} -> (MMP13, PECAM1) (transcription/translation) (dashed line; PMID 28345466)
46. TACSTD2 {S322} leads to PAK4 {S474} (dashed line; PMID 23536555)
47. TACSTD2 {S322} inhibits PTEN {S380} (dashed line; PMID 28423362)
48. TACSTD2 {S322} leads to (CLDN1 {Y187, T185}, CLDN1 {T202, Y204}) (dashed line; PMID 28709407, 28345466, 23070813, 22562244, 27022065)
49. TACSTD2 {S322} inhibits CLDN1 (dashed line; PMID 28345466)
50. TACSTD2 {S322} inhibits TACSTD2 {T308, S473} + In TROP2- overexpressing H1299,CL1-0 and H23 lung cancer cells (dashed line; PMID 30429055)
51. TACSTD2 {S322} -> (BCL2, BAX) (transcription/translation) (dashed line; PMID 28962108, 24086649)
52. TACSTD2 {S322} -> CLDN1 (transcription/translation) (dashed line; TROP2 over-expression leads to the increased proliferation in DU145 & LNCaP cells; PMID 31932422)
53. TACSTD2 {S322} -> NFKB1 (transcription/translation) (dashed line; PMID 22562244)
54. TACSTD2 {S322} leads to (CLDN1 {T183, Y185}, CLDN1 {Y185, T183}) (dashed line; PMID 28709407)
55. TACSTD2 {S322} -> CLDN1 (transcription/translation) (dashed line; PMID 23070813)
56. TACSTD2 {S322} inhibits (JUN {S133}, RB1 {S780}) (dashed line; PMID 22562244, 27022065)
57. TACSTD2 {S322} -> CDK4 (transcription/translation) (dashed line; PMID 24086649)
58. TACSTD2 {S322} -> (CCNE1, CDK2, CDKN1B) (transcription/translation) (dashed line; PMID 24086649)
59. TACSTD2 {S322} -> NOTCH1 (transcription/translation) (dashed line; PMID 31964857)
60. TACSTD2 {S322} -> CCND1 (transcription/translation) (dashed line; PMID 24086649, 23070813)
61. TACSTD2 {S322} -> JUN (transcription/translation) (dashed line; PMID 22378065)
62. TACSTD2 {S322} -> TACSTD2 (transcription/translation) (dashed line; PMID 20858281)
63. IGF2 leads to IGF1R {Y1151, Y1136, Y1135, Y1150} (dashed line; PMID 34335947)
64. EGFR {Y1173} leads to In A549 NSCLCs (dashed line; PMID 28345466)
65. Ca²⁺ -> NOTCH1 (transcription/translation) (dashed line; PMID 32768481)
66. NOTCH1 -> CDKN2A (LOC100146270) (transcription/translation) (dashed line; PMID 32768481)
67. CDKN2A (LOC100146270) leads to Cell cycle regulation (dashed line; PMID 32768481)
68. CTNNB1 leads to CTNNB1 (dashed line; PMID 30632714)
69. CTNNB1 -> (FN1, VIM, CDH1) (transcription/translation) (dashed line; PMID 30632714)
70. (FN1, VIM, CDH1) leads to Induces EMT in MGC803 cells (dashed line)
71. PIK3R1 {P} leads to TACSTD2 {T308, S473} (dashed line; PMID 29845216, 31638186, 28423362)
72. JAK2 {Y1008, Y1007} leads to CLDN1 {Y705, S727} (dashed line; PMID 30431125)
73. CLDN1 {Y705, S727} leads to In LN-229 and U87-MG cells (dashed line; PMID 30431125)
74. RAC1 {GTP} leads to Enhanced directional migration (dashed line; PMID 23536555)
75. TACSTD2 leads to In GBC-SD and SGC-996 cells (dashed line; PMID 28423362)
76. (MMP13, PECAM1) leads to In A549 NSCLCs (dashed line; PMID 28345466)
77. PAK4 {S474} leads to Enhanced directional migration (dashed line; PMID 23536555)
78. PTEN {S380} inhibits TACSTD2 {T308, S473} (dashed line; PMID 28423362)
79. PTEN {S380} leads to In GBC-SD and SGC-996 cells (dashed line; PMID 28423362)
80. (CLDN1 {Y187, T185}, CLDN1 {T202, Y204}) leads to TACSTD2 (dashed line; PMID 28709407)
81. TACSTD2 -> MMP2 (transcription/translation) (dashed line; PMID 28709407, 22378065)
82. MMP2 leads to In 8505C, K1 and FT-133 cells (dashed line; PMID 28709407)
83. CLDN1 leads to In HUVECs (dashed line; PMID 28345466)
84. (BCL2, BAX) leads to In A2780, Hela and C33A cells (dashed line)
85. CLDN1 leads to In LNCaP cells and xenografts leading to DNA condensation and decrease in histone methylation (dashed line; TROP2 over-expression leads to the increased proliferation in DU145 & LNCaP cells; PMID 31932422)
86. NFKB1 leads to In MTE-4-14 cells (dashed line; PMID 22562244, 27022065)
87. (CLDN1 {T183, Y185}, CLDN1 {Y185, T183}) leads to TACSTD2 (dashed line; PMID 28709407)
88. CLDN1 leads to In LNCaP & TRAMP C2 cells (dashed line)
89. CLDN1 leads to In LNCaP cells and xenografts leading to DNA condensation and decrease in histone methylation (dashed line)
90. CLDN1 leads to In LNCaP, PC-3, VCaP, DU-145 cells (dashed line; TROP2 over-expression leads to the increased proliferation in DU145 & LNCaP cells; PMID 31932422)
91. CLDN1 leads to In LNCaP and PC-3 cells (dashed line; TROP2 over-expression leads to the increased proliferation in DU145 & LNCaP cells; PMID 31932422)
92. (JUN {S133}, RB1 {S780}) leads to In MTE-4-14 cells (dashed line; PMID 22562244, 27022065)
93. CDK4 leads to In Hela and C33A cells (dashed line)
94. CLDN1 leads to Upregulated in VCaP cells & downregulated in LNCaP cells & 22Rv1 cells (dashed line; TROP2 over-expression leads to the increased proliferation in DU145 & LNCaP cells; PMID 31932422)
95. CLDN1 leads to In LNCaP cells and xenografts, PC-3, and VCaP cells (dashed line; TROP2 over-expression leads to the increased proliferation in DU145 & LNCaP cells; PMID 31932422)
96. NOTCH1 -> ABCC1 (transcription/translation) (dashed line; PMID 31964857)
97. ABCC1 leads to In BGC-823 and HGC27 cells (dashed line; PMID 31964857)
98. ABCC1 leads to Enhances GC cell tolerance to chemotherapy (dashed line; PMID 31964857)
99. JUN leads to In FT-133, FADU and MTE-4-14 cells (dashed line)
100. PRKCA is converted to TACSTD2 {S322} (PMID 31177095)
101. PRKCD is converted to In HCT116 cells (dashed line; PMID 31177095)
102. STAT1 {Y701} leads to In MTE-4-14 cells (dashed line; PMID 22562244)
103. CY leads to NU (dashed line)
104. CDKN1B leads to In Panc02, Hela and C33A cells (dashed line)
105. TROP2-ICD binds TROP2-ICD

Also drawn, without a connecting line: MMP13; PECAM1; CLDN1; CLDN1 {Y187, T185}; BAX; CLDN1 {T202, Y204}; BCL2; CLDN1 {T183, Y185}; CLDN1 {Y185, T183}; JUN {S133}; RB1 {S780}; CCNE1; CDK2; ADAM17; PSEN1; FN1; VIM; CDH1

Gene products (49): TACSTD2, CLDN1, CLDN7, ABCC1, NOTCH1, LOC100146270, PIK3R1, MMP2, PTEN, IGF1, MDK, PRKCA, PRKCD, MMP13, PECAM1, EGFR, ACVRL1, IGF1R, RAC1, ITGB1, ITGA5, TLN1, JUN, STAT1, RB1, NFKB1, SRC, PTK2, ADAM10, CDH1, BCL2, BAX, CTNNB1, FN1, VIM, CDK4, CCND1, CCNE1, CDK2, CDKN1B, JAK2, PSEN2, ADAM17, PSEN1, IGF2R, IGF2, RACK1, PAK4, NUMB

Small molecules: Ca²⁺ (CHEBI:29108)

Diagram labels: TROP2 regulatory signaling network; Affinity:CLDN7>CLDN1; TROP2 prevents IGF1 & MDK binding to IGF1R & ALK, respectively, by competitive binding; In the leading edges of prostate cancer cells plated on FN; TROP2 -ICD; TROP2 dimer; Intracellular (TROP2-ICD)
Literature for components:
- TACSTD2: PMID 34638982
References:
- Yang J et al. (2013) Trop2 regulates the proliferation and differentiation of murine compact-bone derived MSCs. Int J Oncol. PMID 23783522
- Cardillo TM et al. (2015) Sacituzumab Govitecan (IMMU-132), an Anti-Trop-2/SN-38 Antibody-Drug Conjugate: Characterization and Efficacy in Pancreatic, Gastric, and Other Cancers. Bioconjug Chem. PMID 25915780
- Zhao W et al. (2018) Trop2 is a potential biomarker for the promotion of EMT in human breast cancer. Oncol Rep. PMID 29901160
- Cubas R et al. (2010) Trop2 expression contributes to tumor pathogenesis by activating the ERK MAPK pathway. Mol Cancer. PMID 20858281
- Wu B et al. (2017) Overexpression of TROP2 promotes proliferation and invasion of ovarian cancer cells. Exp Ther Med. PMID 28962108
- Trerotola M et al. (2021) Trop-2 cleavage by ADAM10 is an activator switch for cancer growth and metastasis. Neoplasia. PMID 33839455
- Zhao W et al. (2019) The role and molecular mechanism of Trop2 induced epithelial-mesenchymal transition through mediated β-catenin in gastric cancer. Cancer Med. PMID 30632714
- Trerotola M et al. (2013) Trop-2 promotes prostate cancer metastasis by modulating β(1) integrin functions. Cancer Res. PMID 23536555
- Gu QZ et al. (2018) TROP2 promotes cell proliferation and migration in osteosarcoma through PI3K/AKT signaling. Mol Med Rep. PMID 29845216
- Sun X et al. (2020) Knockdown of Trop2 inhibits proliferation and migration and induces apoptosis of endometrial cancer cells via AKT/β-catenin pathway. Cell Biochem Funct. PMID 31967350
- Li X et al. (2017) TROP2 promotes proliferation, migration and metastasis of gallbladder cancer cells by regulating PI3K/AKT pathway and inducing EMT. Oncotarget. PMID 28423362
- Trerotola M et al. (2012) Trop-2 inhibits prostate cancer cell adhesion to fibronectin through the β1 integrin-RACK1 axis. J Cell Physiol. PMID 22378065
- Kuai X et al. (2020) Trop2 Promotes Multidrug Resistance by Regulating Notch1 Signaling Pathway in Gastric Cancer Cells. Med Sci Monit. PMID 31964857
- Sun H et al. (2021) TROP2 modulates the progression in papillary thyroid carcinoma. J Cancer. PMID 34659576
- Guerra E et al. (2016) Trop-2 Induces Tumor Growth Through AKT and Determines Sensitivity to AKT Inhibitors. Clin Cancer Res. PMID 27022065
- Kamble PR et al. (2020) Proteolytic cleavage of Trop2 at Arg87 is mediated by matriptase and regulated by Val194. FEBS Lett. PMID 32761920
- Stoyanova T et al. (2012) Regulated proteolysis of Trop2 drives epithelial hyperplasia and stem cell self-renewal via β-catenin signaling. Genes Dev. PMID 23070813
- Mori Y et al. (2019) Trophoblast cell surface antigen 2 (Trop-2) phosphorylation by protein kinase C α/δ (PKCα/δ) enhances cell motility. J Biol Chem. PMID 31177095
- Lin JC et al. (2012) TROP2 is epigenetically inactivated and modulates IGF-1R signalling in lung adenocarcinoma. EMBO Mol Med. PMID 22419550
- Sawanyawisuth K et al. (2016) Suppression of trophoblast cell surface antigen 2 enhances proliferation and migration in liver fluke-associated cholangiocarcinoma. Ann Hepatol. PMID 26626643
- Nakatsukasa M et al. (2010) Tumor-associated calcium signal transducer 2 is required for the proper subcellular localization of claudin 1 and 7: implications in the pathogenesis of gelatinous drop-like corneal dystrophy. Am J Pathol. PMID 20651236
- Pavšič M (2021) Trop2 Forms a Stable Dimer with Significant Structural Differences within the Membrane-Distal Region as Compared to EpCAM. Int J Mol Sci. PMID 34638982
- Guerra E et al. (2021) Trop-2 induces ADAM10-mediated cleavage of E-cadherin and drives EMT-less metastasis in colon cancer. Neoplasia. PMID 34320447
- Guan H et al. (2017) Trop2 enhances invasion of thyroid cancer by inducing MMP2 through ERK and JNK pathways. BMC Cancer. PMID 28709407
- Jia L et al. (2020) Trop2 inhibition of P16 expression and the cell cycle promotes intracellular calcium release in OSCC. Int J Biol Macromol. PMID 32768481
- Zimmers SM et al. (2018) TROP2 methylation and expression in tamoxifen-resistant breast cancer. Cancer Cell Int. PMID 30002602
- Liu T et al. (2013) Overexpression of TROP2 predicts poor prognosis of patients with cervical cancer and promotes the proliferation and invasion of cervical cancer cells by regulating ERK signaling pathway. PLoS One. PMID 24086649
- Guo X et al. (2017) Tumor-associated calcium signal transducer 2 regulates neovascularization of non-small-cell lung cancer via activating ERK1/2 signaling pathway. Tumour Biol. PMID 28345466
- Tang G et al. (2019) TROP2 increases growth and metastasis of human oral squamous cell carcinoma through activation of the PI3K/Akt signaling pathway. Int J Mol Med. PMID 31638186
- Guerra E et al. (2013) The Trop-2 signalling network in cancer growth. Oncogene. PMID 22562244
- Hsu EC et al. (2020) Trop2 is a driver of metastatic prostate cancer with neuroendocrine phenotype via PARP1. Proc Natl Acad Sci U S A. PMID 31932422
- McDougall AR et al. (2013) Trop2 regulates motility and lamellipodia formation in cultured fetal lung fibroblasts. Am J Physiol Lung Cell Mol Physiol. PMID 23893297
- Ju X et al. (2016) v-Src Oncogene Induces Trop2 Proteolytic Activation via Cyclin D1. Cancer Res. PMID 27634768
- Sin STK et al. (2019) TROP-2 exhibits tumor suppressive functions in cervical cancer by dual inhibition of IGF-1R and ALK signaling. Gynecol Oncol. PMID 30429055
- Cardillo TM et al. (2011) Humanized anti-Trop-2 IgG-SN-38 conjugate for effective treatment of diverse epithelial cancers: preclinical studies in human cancer xenograft models and monkeys. Clin Cancer Res. PMID 21372224
- Hou J et al. (2019) TROP2 promotes the proliferation and metastasis of glioblastoma cells by activating the JAK2/STAT3 signaling pathway. Oncol Rep. PMID 30431125
- Sun X et al. (2021) Trop2 binding IGF2R induces gefitinib resistance in NSCLC by remodeling the tumor microenvironment. J Cancer. PMID 34335947
- Wang XD et al. (2015) Trop2 inhibition suppresses the proliferation and invasion of laryngeal carcinoma cells via the extracellular signal-regulated kinase/mitogen-activated protein kinase pathway. Mol Med Rep. PMID 25779928
- Liu X et al. (2014) Trop2 gene: a novel target for cervical cancer treatment. J Cancer Res Clin Oncol. PMID 24816726
- Trerotola M et al. (2015) Trop-2 is up-regulated in invasive prostate cancer and displaces FAK from focal contacts. Oncotarget. PMID 26015409
- Gao XY et al. (2015) siRNA targeting of Trop2 suppresses the proliferation and invasion of lung adenocarcinoma H460 cells. Exp Ther Med. PMID 26622333